XMP biosynthesis via de novo pathway in Paenibacillus agri

Class: Purine metabolism. Proteins placed by automatic annotation (unreviewed entries).

Sub-pathway: XMP from IMP
Step 1 of 1: IMP dehydrogenase (EC 1.1.1.205). Genes: guaB (HPT30_02520, A0A850EEQ7)
  IMP + NAD(+) + H2O = XMP + NADH + H(+) [RHEA:11708]
